Gut microbiome atlas model msp_0413: Biotin metabolism
Organism: unclassified Phascolarctobacterium (metagenomic species pangenome msp_0413)
6 reactions.
The model file names no subsystems; reactions are grouped by the subsystem or pathway that their identifiers have in BiGG, VMH, KEGG or MetaCyc, so a group may be only a fragment of its pathway.

- PPi + Biotinyl-5-AMP -> ATP + H+ + BIOT in the cytosol. Biotin:CoA ligase (AMP-forming) (EC 6.2.1.11, 6.3.4.9, 6.3.4.10, 6.3.4.11, 6.3.4.15), no gene assigned.
- ATP + CO2 + 7-8-Diaminononanoate -> ADP + Phosphate + 3 H+ + Dethiobiotin in the cytosol. 7,8-Diaminononanoate:carbon-dioxide cyclo-ligase (EC 6.3.3.3), no gene assigned.
- ATP + CoA + H+ + Pimelate -> PPi + AMP + Pimeloyl-CoA in the cytosol. 6-Carboxyhyxanoate:CoA ligase (AMP-forming) (EC 6.2.1.14), no gene assigned.
- L-Alanine + H+ + Pimeloyl-CoA -> CoA + CO2 + 8-Amino-7-oxononanoate in the cytosol. 6-Carboxyhexanoyl-CoA:L-alanine C-carboxyhexanoyltransferase (EC 2.3.1.47), no gene assigned.
- 7-8-Diaminononanoate + S-Adenosyl-4-methylthio-2-oxobutanoate -> S-Adenosyl-L-methionine + 8-Amino-7-oxononanoate in the cytosol. S-Adenosyl-L-methionine:8-amino-7-oxononanoate aminotransferase (EC 2.6.1.62), no gene assigned.
- Biotinyl-5-AMP + Apo-[carboxylase] -> AMP + Holo-[carboxylase] in the cytosol. Biotinyl-5'-AMP:apo-[carboxylase] ligase (AMP-forming) (EC 6.3.4.9, 6.3.4.10, 6.3.4.11, 6.3.4.15), no gene assigned.